Organism: Cicer arietinum ICC4958
Source: Carietinum_icc4958Cyc enzyme list, placed on PMN pathways by enzyme name (computationally predicted pathway/genome database)

Reaction steps:
1. L-cysteine + hydrogen cyanide => hydrogen sulfide + 3-cyano-L-alanine + H+ (EC 4.4.1.9)
   enzyme: beta-cyanoalanine synthase, encoded by Ca_06467
2. H+ + 2 H2O + 3-cyano-L-alanine => ammonium + L-aspartate (EC 3.5.5.4)
   enzyme: beta-cyano-L-alanine nitrilase, encoded by Ca_27059
3. H+ + H2O + 3-cyano-L-alanine <=> L-asparagine (EC 4.2.1.65)
   enzyme: beta-cyano-L-alanine hydratase, encoded by Ca_27059
   follows step 1

Genes (2): Ca_06467, Ca_27059

The pathway described above is: cyanide detoxification I

Identifier: ASPSYNII-PWY
Synonyms: asparagine biosynthesis II; β-cyanoalanine biosynthesis; cyanide detoxification
Pathway class: Degradation/Utilization/Assimilation - Other; L-asparagine Biosynthesis; Cyanide Detoxification
Linked pathways: hydrogen cyanide -> cyanide degradation
Evidence in the reference record: computational, curator inference
References: PMID 16786295, 11060302, 10889265

Summary (from the reference record of this pathway):
Since the early 1960s, studies have shown that C-14 labelled hydrocyanic acid can be incorporated to asparagine in the seedlings of an array of plants, including sorghum, barley, pea, flax, and soybean [PMID 4798760]. Enzymes that catalyze the two sequential reactions, β-cyanoalanine synthase and β-cyanoalanine hydrolase have been isolated and their enzyme activities have been confirmed in Arabidopsis and other higher plants[PMID 4627358, 11060302, 1055433, 10845460, 10889265]. However the significance of this pathway in asparagine biosynthesis is still not clear. It is argued that it may only serve a role in cyanide detoxification[PMID 4627358, 11060302]. Cyanide is toxic to all living cells. It is a by-product of ethylene biosynthesis in plants (see ethylene biosynthesis I (plants)) and is detoxified to β-cyanoalanine, a non-protein amino acid. β-cyanoalanine is wide-spread in higher plants and is neurotoxic to many animals. It can serve as a plant defense molecule against predators. In many plants, β-cyanoalanine can be further metabolized to asparagine and aspartate[PMID 11060302]. In addition to be a byproduct of ethylene biosynthesis, cyanide is also released from cyanogenic plants, as a defense mechanism (see linamarin degradation).
